MapMan bin: Vesicle trafficking > post-Golgi trafficking > target membrane fusion > membrane fusion complexes > R-type SNARE longin components > SEC22-group component
Species: Tarenaya hassleriana
Database: MapMan bin assignment (PLAZA 5.0)
Identifier: 22.3.5.1.5.3
Parent bin: Vesicle trafficking > post-Golgi trafficking > target membrane fusion > membrane fusion complexes > R-type SNARE longin components

Genes assigned to this bin (2):
- THA.LOC104815214
- THA.LOC104826526
